A KEGG organism pathway
Organism: Halorussus limi (Prokaryotes > Archaea > Methanobacteriota > Halorussus)
The steps and any description are KEGG's general ones. This genome's genes are matched to them by orthology.

## Reactions
3'-Phosphoadenylyl sulfate => Sulfite. Thioredoxin + 3'-Phosphoadenylyl sulfate <=> Thioredoxin disulfide + Sulfite + Adenosine 3',5'-bisphosphate (R02021, EC 1.8.4.8). Catalysed by phosphoadenosine phosphosulfate reductase: M0R89_12655.
O-Acetyl-L-serine + Hydrogen sulfide => L-Cysteine. O-Acetyl-L-serine + Hydrogen sulfide <=> L-Cysteine + Acetate (R00897, EC 2.5.1.47). Catalysed by cysteine synthase: cysK (M0R89_16005), M0R89_17420.
Thiosulfate => Sulfite. Thiosulfate + Cyanide ion <=> Sulfite + Thiocyanate (R01931, EC 2.8.1.1). Catalysed by thiosulfate/3-mercaptopyruvate sulfurtransferase: M0R89_07855, M0R89_07860.
L-Homoserine => O-Succinyl-L-homoserine. Succinyl-CoA + L-Homoserine <=> CoA + O-Succinyl-L-homoserine (R01777, EC 2.3.1.46). Catalysed by homoserine O-acetyltransferase/O-succinyltransferase: metX (M0R89_07725).

The pathway described above: Sulfur metabolism - Halorussus limi
KEGG pathway halx00920
Class: Metabolism > Energy metabolism
